AGORA2 Bacteroides vulgatus PC510: NAD metabolism
Organism: Bacteroides vulgatus PC510
17 reactions and 26 genes.

- L-aspartate + H2O + O2 => Hydrogen peroxide + Ammonium + Oxaloacetate in the cytosol. L-aspartate oxidase (EC 1.4.3.16), encoded by CUU_RS07125 or WP_005844122.1. MetaNetX MNXR81763.
- L-aspartate + Fumarate => H+ + Iminoaspartate + Succinate in the cytosol. L-aspartate oxidase (EC 1.4.3.16), no gene assigned.
- Dihydroxyacetone phosphate + Iminoaspartate => 2 H2O + phosphate + quinolinate(2-) in the cytosol. quinolinate synthase (EC 4.1.99.-), encoded by 702446.3.2473.peg. MetaNetX MNXR84092.
- 2 H+ + 5-Phospho-alpha-D-ribose 1-diphosphate + quinolinate(2-) => CO2 + Nicotinate D-ribonucleotide + Diphosphate in the cytosol. Nicotinate-Nucleotide Diphosphorylase (Carboxylating) (EC 2.4.2.19), encoded by 702446.3.3483.peg. Rhea 12736; KEGG R03348; MetaNetX MNXR101980.
- ATP + H+ + Nicotinate D-ribonucleotide => Deamino-NAD+ + Diphosphate in the cytosol. Nicotinate-Nucleotide Adenylyltransferase (EC 2.7.7.1, 2.7.7.18), encoded by 702446.3.268.peg. Rhea 22863; KEGG R03005; MetaNetX MNXR101978.
- ATP + Deamino-NAD+ + Ammonium => AMP + H+ + NAD+ + Diphosphate in the cytosol. NAD synthase (nh3) (EC 6.3.1.5, 6.3.5.1), encoded by 702446.3.3473.peg. Rhea 21191; KEGG R00189; MetaNetX MNXR101897.
- ATP + Deamino-NAD+ + L-glutamine + H2O => AMP + L-glutamate + H+ + NAD+ + Diphosphate in the cytosol. NAD Synthase (Glutamine-Hydrolysing) (EC 6.3.5.1), encoded by CUU_RS02600 or WP_005842997.1. Rhea 24387; KEGG R00257; MetaNetX MNXR97678.
- 5,6-Dimethylbenzimidazole + Nicotinate D-ribonucleotide => N1-(5-Phospho-alpha-D-ribosyl)-5,6-dimethylbenzimidazole + H+ + Nicotinate in the cytosol. Nicotinate-nucleotide dimethylbenzimidazole phosphoribosyltransferase (EC 2.4.2.21), encoded by CUU_RS02220 or WP_005846445.1. MetaNetX MNXR3837.
- H+ + Nicotinate + alpha-D-Ribose 1-phosphate <=> Nicotinate D-ribonucleoside + phosphate in the cytosol. nucleotide phosphatase (EC 2.4.2.1), encoded by (CUU_RS05150 or CUU_RS16890) or WP_005845051.1. MetaNetX MNXR3856.
- ATP + Nicotinate D-ribonucleoside => ADP + H+ + Nicotinate D-ribonucleotide in the cytosol. Nicotinate D-Ribonucleoside Kinase (EC 2.7.1.173), no gene assigned. Rhea 25571; KEGG R03347; MetaNetX MNXR101960.
- H2O + Nicotinate D-ribonucleotide => Nicotinate D-ribonucleoside + phosphate in the cytosol. Nicotinate D-Ribonucleotide Phosphohydrolase (EC 3.1.3.-, 3.1.3.5), encoded by CUU_RS08980 or WP_050540958.1 or CUU_RS12010 or CUU_RS12005. Rhea 30938; KEGG R03346; MetaNetX MNXR102027.
- L-aspartate + O2 => Hydrogen peroxide + H+ + Iminoaspartate in the cytosol. L-aspartate oxidase (EC 1.4.3.16), encoded by 702446.3.2510.peg. MetaNetX MNXR81767.
- ATP + NAD+ => ADP + H+ + NADP+ in the cytosol. NAD Kinase (EC 2.7.1.23), encoded by CUU_RS14265 or WP_005840775.1. Rhea 18632; KEGG R00104; MetaNetX MNXR101882.
- dTTP + NAD+ => dTDP + H+ + NADP+ in the cytosol. NAD kinase (dTTP) (EC 2.7.1.23), encoded by CUU_RS14265 or WP_005840775.1. MetaNetX MNXR94325.
- ATP + H+ + NMN => NAD+ + Diphosphate in the cytosol. nicotinamide-nucleotide adenylyltransferase (EC 2.7.7.1, 2.7.7.18), encoded by (WP_005851496.1 or WP_005845400.1 or CUU_RS04635 or WP_005844777.1) or CUU_RS17275. Rhea 21363; KEGG R00137; MetaNetX MNXR95841.
- ADP + H+ + NMN => ATP + N-Ribosylnicotinamide in the cytosol. NMN phosphatase (EC 3.1.3.2), encoded by CUU_RS18255. MetaNetX MNXR4644.
- phosphate + N-Ribosylnicotinamide <=> H+ + Nicotinamide + alpha-D-Ribose 1-phosphate in the cytosol. Purine-Nucleoside Phosphorylase (EC 2.4.2.-, 2.4.2.1), encoded by (CUU_RS16890 or CUU_RS05150) or CUU_RS05150 or WP_005845051.1. KEGG R02294; MetaNetX MNXR103048.

Genes: CUU_RS07125, WP_005844122.1, 702446.3.2510.peg, CUU_RS14265, WP_005840775.1, 702446.3.3473.peg, CUU_RS02600, WP_005842997.1, WP_005851496.1, WP_005845400.1, CUU_RS04635, WP_005844777.1, CUU_RS17275, CUU_RS18255, 702446.3.268.peg, CUU_RS02220, WP_005846445.1, 702446.3.3483.peg, CUU_RS05150, CUU_RS16890, WP_005845051.1, CUU_RS08980, WP_050540958.1, CUU_RS12010, CUU_RS12005, 702446.3.2473.peg